A KEGG organism pathway
Organism: Pseudomonas azerbaijanorientalis (Prokaryotes > Bacteria > other Gammaproteobacteria > Pseudomonas)
Genes are placed on KEGG's reference pathway by orthology. The organism may not use every step.

[Reaction sequence 1]
Step 1: L-Aspartate => Iminoaspartate. L-Aspartate + Oxygen <=> Iminoaspartate + Hydrogen peroxide (R00481, EC 1.4.3.16). Catalysed by L-aspartate oxidase: nadB (KSS91_07275).
Step 2: Iminoaspartate => Quinolinate. Quinolinate + 2 H2O + Orthophosphate <=> Iminoaspartate + Glycerone phosphate (R04292, EC 2.5.1.72). Catalysed by quinolinate synthase: nadA (KSS91_22945).
Step 3: Quinolinate => Nicotinate D-ribonucleotide. Nicotinate D-ribonucleotide + Diphosphate + CO2 <=> Quinolinate + 5-Phospho-alpha-D-ribose 1-diphosphate (R03348, EC 2.4.2.19). Catalysed by nicotinate-nucleotide pyrophosphorylase (carboxylating): nadC (KSS91_04400).
Step 4: Nicotinate D-ribonucleotide <=> Deamino-NAD+. ATP + Nicotinate D-ribonucleotide <=> Diphosphate + Deamino-NAD+ (R03005, EC 2.7.7.18). Catalysed by nicotinate-nucleotide adenylyltransferase: nadD (KSS91_25440).
Step 5: Deamino-NAD+ => NAD+. ATP + Deamino-NAD+ + Ammonia <=> AMP + Diphosphate + NAD+ (R00189, EC 6.3.1.5). Catalysed by NAD+ synthase: nadE (KSS91_03255).

[Further reactions]
- Succinate semialdehyde => Succinate. Succinate semialdehyde + NAD+ + H2O <=> Succinate + NADH + H+ (R00713, EC 1.2.1.16, 1.2.1.24). Catalysed by succinate-semialdehyde dehydrogenase / glutarate-semialdehyde dehydrogenase: gabD (KSS91_01505), KSS91_17650; succinate-semialdehyde dehydrogenase: KSS91_10305.
- Succinate semialdehyde => Succinate. Succinate semialdehyde + NADP+ + H2O <=> Succinate + NADPH + H+ (R00714, EC 1.2.1.16, 1.2.1.79). Catalysed by succinate-semialdehyde dehydrogenase / glutarate-semialdehyde dehydrogenase: gabD, KSS91_17650; succinate-semialdehyde dehydrogenase: KSS91_10305.
- Nicotinate D-ribonucleotide <=> Nicotinate. Nicotinate D-ribonucleotide + Diphosphate + ADP + Orthophosphate <=> Nicotinate + 5-Phospho-alpha-D-ribose 1-diphosphate + ATP + H2O + H+ (R01724, EC 6.3.4.21). Catalysed by nicotinate phosphoribosyltransferase: pncB (KSS91_03260).
- Nicotinate D-ribonucleotide => Nicotinate D-ribonucleoside. Nicotinate D-ribonucleotide + H2O <=> Nicotinate D-ribonucleoside + Orthophosphate (R03346, EC 3.1.3.5). Catalysed by 5'-nucleotidase: KSS91_08025; 5'/3'-nucleotidase: surE (KSS91_06445), KSS91_19240.
- Deamino-NAD+ => Nicotinate D-ribonucleotide. Deamino-NAD+ + H2O <=> AMP + Nicotinate D-ribonucleotide (R03004, EC 3.6.1.22, 3.6.1.9). Catalysed by NAD+ diphosphatase: nudC (KSS91_15615); nucleoside triphosphate diphosphatase: mazG (KSS91_22100).
- NAD+ => Nicotinamide D-ribonucleotide. NAD+ + H2O <=> AMP + Nicotinamide D-ribonucleotide (R00103, EC 3.6.1.22, 3.6.1.9). Catalysed by NAD+ diphosphatase: nudC; nucleoside triphosphate diphosphatase: mazG.
- Nicotinamide D-ribonucleotide <=> NAD+. ATP + Nicotinamide D-ribonucleotide <=> Diphosphate + NAD+ (R00137, EC 2.7.7.18). Catalysed by nicotinate-nucleotide adenylyltransferase: nadD.
- NAD+ => NADP+. ATP + NAD+ <=> ADP + NADP+ (R00104, EC 2.7.1.23). Catalysed by NAD+ kinase: KSS91_16055.
- NAD+ <=> NADP+. NADPH + NAD+ <=> NADP+ + NADH (R00112, EC 1.6.1.1). Catalysed by NAD(P) transhydrogenase: sthA (KSS91_09260).
- NAD+ => Nicotinamide. NAD+ + Histone N6-acetyl-L-lysine + H2O <=> Nicotinamide + Histone-L-lysine + O-Acetyl-ADP-ribose + H+ (R10633, EC 2.3.1.286). Catalysed by NAD-dependent protein deacetylase/lipoamidase: KSS91_04165.
- NAD+ => Nicotinamide. NAD+ + Protein N6-acetyl-L-lysine + H2O <=> Nicotinamide + Protein lysine + O-Acetyl-ADP-ribose + H+ (R10634, EC 2.3.1.286). Catalysed by NAD-dependent protein deacetylase/lipoamidase: KSS91_04165.
- NAD+ <=> NADP+. NADPH + NAD+ + H+ <=> NADP+ + NADH + H+ (R13176, EC 7.1.1.1). Catalysed by proton-translocating NAD(P)+ transhydrogenase subunit alpha: KSS91_01220, KSS91_01225; proton-translocating NAD(P)+ transhydrogenase subunit beta: KSS91_01215.
- Nicotinamide D-ribonucleotide => Nicotinate D-ribonucleotide. Nicotinamide D-ribonucleotide + H2O <=> Nicotinate D-ribonucleotide + Ammonia (R02322, EC 3.5.1.42). Catalysed by nicotinamide-nucleotide amidase: KSS91_06485.
- Nicotinamide D-ribonucleotide => Nicotinamide-beta-riboside. Nicotinamide D-ribonucleotide + H2O <=> Nicotinamide-beta-riboside + Orthophosphate (R02323, EC 3.1.3.5). Catalysed by 5'-nucleotidase: KSS91_08025; 5'/3'-nucleotidase: surE, KSS91_19240.

The pathway described above: Nicotinate and nicotinamide metabolism - Pseudomonas azerbaijanorientalis
KEGG pathway paze00760
Class: Metabolism > Metabolism of cofactors and vitamins

[Modules complete in this genome]
- NAD biosynthesis, aspartate => quinolinate => NAD (M00115)
